Organism: Danio rerio

Inferred computationally, by protein orthology, from the curated human pathway; names of forms and residue numbers follow that pathway's proteins.

Steps:

Step 1. MTTP binds lomitapide
Inputs: MTTP:PDI:lipid complex + lomitapide
Outputs: MTTP:lomitapide
Location: endoplasmic reticulum lumen
Where:
  MTTP:PDI:lipid complex = complex of P4HB, MTTP, TAGs, PL
  TAGs = triglyceride
  PL = phospholipid
  lomitapide = lomitapide [Guide to Pharmacology:7439]
  MTTP:lomitapide = complex of MTTP:PDI:lipid complex, lomitapide
PMID: 18506154, 17215532, 32671569, 7782284, 23122768, 12197314, 8876250

Genes (2): mttp, p4hb

These steps make up the pathway: LDL remodeling
Reactome R-DRE-8964041; GO: low-density lipoprotein particle remodeling (GO:0034374)

Parent pathway: Plasma lipoprotein remodeling

PMID: 2833496, 9548923, 6619141